Nucleotide salvage pathway in Spiroplasma culicicola AES 1
Subsystem of AGORA2 Spiroplasma culicicola AES 1, a genome-scale metabolic model of Spiroplasma culicicola AES 1, version 2.01. It holds 4 reactions and 3 genes.

- Adenine + 5-Phospho-alpha-D-ribose 1-diphosphate => AMP + Diphosphate in the cytosol. Adenine Phosphoribosyltransferase (EC 2.4.2.7, 2.4.2.8), encoded by SCULI_RS02445.
- Guanine + 5-Phospho-alpha-D-ribose 1-diphosphate => GMP + Diphosphate in the cytosol. Guanine Phosphoribosyltransferase (EC 2.4.2.22, 2.4.2.7, 2.4.2.8), encoded by SCULI_RS01230.
- Hypoxanthine + 5-Phospho-alpha-D-ribose 1-diphosphate => IMP + Diphosphate in the cytosol. Hypoxanthine Phosphoribosyltransferase (Hypoxanthine) (EC 2.4.2.8), encoded by SCULI_RS01230.
- 5-Phospho-alpha-D-ribose 1-diphosphate + uracil => Diphosphate + UMP in the cytosol. uracil phosphoribosyltransferase (EC 2.4.2.9), encoded by SCULI_RS00265 and unknown gene.

Genes: SCULI_RS02445, SCULI_RS01230, SCULI_RS00265